Organism: Phyllostachys edulis
Source: MosobambooCyc enzyme list, placed on PMN pathways by enzyme name (computationally predicted pathway/genome database)

Reaction steps:
1. 1,4-dihydroxy-2-naphthoate + an oxidized electron carrier => 2-carboxy-1,4-naphthoquinone + a reduced two electron carrier
   no enzyme is linked to this step in the database
2. 2-carboxy-1,4-naphthoquinone + phytyl diphosphate + H+ => demethylphylloquinone + diphosphate + CO2 (EC 2.5.1.130)
   enzyme: 1,4-dihydroxy-2-naphthoate phytyltransferase, encoded by PH02Gene05454, PH02Gene15275
3. demethylphylloquinone + NADPH + H+ => demethylphylloquinol + NADP+ (EC 1.6.5.12)
   enzyme: demethylphylloquinone dehydrogenase, encoded by PH02Gene31398, PH02Gene39996, PH02Gene38187
4. S-adenosyl-L-methionine + demethylphylloquinol => phylloquinol + S-adenosyl-L-homocysteine + H+ (EC 2.1.1.329)
   enzyme: demethylphylloquinol methyltransferase, encoded by PH02Gene32166

Genes (6): PH02Gene05454, PH02Gene15275, PH02Gene31398, PH02Gene39996, PH02Gene38187, PH02Gene32166

The pathway described above is: phylloquinol biosynthesis

Identifier: PWY-5027
Synonyms: vitamin K1 biosynthesis; phylloquinone biosynthesis
Pathway class: Phylloquinol Biosynthesis; Vitamin Biosynthesis
Part of: superpathway of phylloquinol biosynthesis
Linked pathways: 1,4-dihydroxy-2-naphthoate -> 1,4-dihydroxy-2-naphthoate biosynthesis II (plants); chorismate -> chorismate biosynthesis I
Evidence in the reference record: computational

Summary (from the reference record of this pathway):
General background: Phylloquinone (vitamin K1, 2-methyl-3-phytyl-1,4-naphthoquinone) acts as the electron transfer cofactor A1 of photosystem I (PS I) in higher plants and cyanobacteria. In microbial organisms a very similar compound menaquinone (menaquinol-8 biosynthesis) plays an essential role in several anaerobic electron transport systems [PMID 8626063]. The chemical structure of menaquinone (vitamin K2) exhibits a partly unsaturated predominantly C-40 side chain whereas phylloquinone consists of a mostly saturated, C-20 phytyl side chain [PMID 15686525]. The biosynthesis of phylloquinone was studied in detail in the cyanobacteria Synechocystis sp. PCC 6803 and the genes encoding enzymes of this pathway were identified by comparison with genes encoding enzymes of the menaquinone biosynthetic pathway in Escherichia coli [PMID 8626063]. With the isolation and functional confirmation of the homolog genes in Synechocystis encoding for phytyl transferase, 1,4-dihydroxy-2-naphthoate synthase [PMID 10722690], 2-phytyl-1,4-naphthoquinone methyltransferase [PMID 11772039], SHCHC synthase and o-succinylbenzoic acid-CoA synthase most of the enzymatic steps of the phylloquinone bisoynthesis have been determined and proven to be highly identical with those in the menaquinone biosynthesis. The biosynthesis of certain components of the multienzyme complex PS I of cyanobacteria and plants such as phylloquinone have been found to follow analogous routes including corresponding enzymatic activities which reflects the function and phylogenetic origin of PS I in photosynthetic species. About the pathway: The enzymatic steps involved in the biosynthesis of phylloquinone in cyanobacteria and plants are almost identical to the biosynthetic route leading to the microbial complement menaquinone. However, it has been demonstrated in cell suspensions of Galium mollugo that the formation of the key intermediate 1,4-dihydroxy-2-naphtoate (DHNA) preferably occurs via 4-(2'-carboxyphenyl)-4-oxobutyryl CoA. The o-succinylbenzoate CoA ligase catalyzes the attachment of the CoA to the C1 of the side chain of o-succinylbenzoate (OSB), creating the "aliphatic" variant of o-succinylbenzoate-CoA instead of forming the "aromatic" isomer where the CoA ester is attached to the aromatic carboxyl group. The following reaction, the prenylation of DHNA is the discernible step between phylloquinone and menaquinone biosynthesis. The DHNA phytyltransferase catalyzes the attachment of a C-20 phytyl side chain leading to demethylphylloquinone [PMID 15686525], whereas the microbial DHNA octaprenyltransferase attaches a C-40 side chain forming demethylmenaquinone-8. It has been found that phylloquinone is not absolutely required for efficient electron transfer in PS I [PMID 10722690]. In Synechocystis sp. PCC 6803 benzoquinones such as plastoquinone-9, usually acting as secondary electron acceptor in PS II [PMID 11470786] [PMID 15681848] can efficiently replace phylloquinone in the A1-site of PS I as a one-electron cofactor. However, as shown in an Arabidopsis mutant the deficiency of phylloquinone causes distortions in the thylakoid structure of chloroplasts, may abolish PS I and affects the functionality of PS II [PMID 15686525].
